Lipoprotein biosynthesis (diacylglyceryl transfer) in Parenemella sanctibonifatiensis

Class: Protein modification. Proteins placed by automatic annotation (unreviewed entries).

Member: phosphatidylglycerol--prolipoprotein diacylglyceryl transferase (EC 2.5.1.145). Genes: lgt (CGZ91_11405, A0A255ED72)
  L-cysteinyl-[prolipoprotein] + a 1,2-diacyl-sn-glycero-3-phospho-(1'-sn-glycerol) = an S-1,2-diacyl-sn-glyceryl-L-cysteinyl-[prolipoprotein] + sn-glycerol 1-phosphate + H(+) [RHEA:56712]
